# RNA biosynthesis > RNA polymerase II-dependent transcription > transcription co-activation > MEDIATOR complex > tail module > component MED16

Organism: Beta vulgaris
Source: MapMan bin assignment (PLAZA 5.0)

Genes assigned to this bin (1):
- EL10Ac8g20345

Identifier: 15.3.4.4.3.6
Parent bin: RNA biosynthesis > RNA polymerase II-dependent transcription > transcription co-activation > MEDIATOR complex > tail module
